Organism: Phyllostachys edulis
Source: MosobambooCyc enzyme list, placed on PMN pathways by enzyme name (computationally predicted pathway/genome database)

Reactions in order:
1. 5-phospho-α-D-ribose 1-diphosphate + uracil => diphosphate + UMP (EC 2.4.2.9)
   enzyme: uracil phosphoribosyltransferase, encoded by PH02Gene21079, PH02Gene19601, PH02Gene30764, PH02Gene47223, PH02Gene34338, PH02Gene07128, PH02Gene25792, PH02Gene10000, PH02Gene50201, PH02Gene30747
2. ATP + UMP => ADP + UDP (EC 2.7.4.22, 2.7.4.14)
   enzyme: UMP kinase, encoded by PH02Gene32384, PH02Gene25336, PH02Gene05708, PH02Gene33571, PH02Gene03453, PH02Gene49969, PH02Gene47597, PH02Gene06157, PH02Gene39240, PH02Gene02629, PH02Gene09714, PH02Gene17098, PH02Gene38247, PH02Gene49865, PH02Gene06865
3. ATP + UDP => ADP + UTP (EC 2.7.4.6)
   no enzyme is linked to this step in the database
4. ATP + UTP + L-glutamine + H2O => 2 H+ + ADP + phosphate + CTP + L-glutamate (EC 6.3.4.2)
   enzyme: CTP synthetase, encoded by PH02Gene33401, PH02Gene14527, PH02Gene20647, PH02Gene26946, PH02Gene33569, PH02Gene04199, PH02Gene05031, PH02Gene07375, PH02Gene01882, PH02Gene23326, PH02Gene46208, PH02Gene01691, PH02Gene06351, PH02Gene22243, PH02Gene17339, PH02Gene19986

Genes (41): PH02Gene21079, PH02Gene19601, PH02Gene30764, PH02Gene47223, PH02Gene34338, PH02Gene07128, PH02Gene25792, PH02Gene10000, PH02Gene50201, PH02Gene30747, PH02Gene32384, PH02Gene25336, PH02Gene05708, PH02Gene33571, PH02Gene03453, PH02Gene49969, PH02Gene47597, PH02Gene06157, PH02Gene39240, PH02Gene02629, PH02Gene09714, PH02Gene17098, PH02Gene38247, PH02Gene49865, PH02Gene06865, PH02Gene33401, PH02Gene14527, PH02Gene20647, PH02Gene26946, PH02Gene33569, PH02Gene04199, PH02Gene05031, PH02Gene07375, PH02Gene01882, PH02Gene23326, PH02Gene46208, PH02Gene01691, PH02Gene06351, PH02Gene22243, PH02Gene17339, PH02Gene19986

Pathway name: superpathway of pyrimidine nucleobases salvage

Identifier: PWY-7208
Pathway class: Pyrimidine Nucleotide Salvage
Sub-pathways: pyrimidine nucleobases salvage I; UTP and CTP de novo biosynthesis
Evidence in the reference record: computational

Summary (from the reference record of this pathway):
General Background The essential ribonucleoside triphosphates (UTP and CTP) can be synthesized either de novo (see superpathway of pyrimidine ribonucleotides de novo biosynthesis) or by utilizing free pyrimidine bases (uracil and cytosine) or their nucleosides (uridine and cytidine) by importing them from the environment. Both free bases and nucleosides can be imported into the cell by specialized transporters [PMID 8982282, 22616996, 22857534]. On the other hand, nucleotides (which are phosphorylated) can not be imported due to their negative charge, and thus can not be salvaged from the environment. Salvage is very important for many types of organisms and cells. Studies with the plant Arabidopsis thaliana showed that uracil salvage is necessary for early development [PMID 19563437] and that uridine salvage plays a crucial role in photoassimilate allocation and partioning [PMID 21828290]. The inability to salvage uracil caused a light-dependent dramatic pale-green to albino phenotype, dwarfism and the inability to produce viable progeny in loss-of-function mutants [PMID 19563437]. In mammals it is generally accepted that only the liver and kidney maintain de novo pyrimidine and purine synthesis, and supply other tissues and organs, including the brain, with pyrimidine nucleosides (mainly uridine) and purine nucleosides and bases for nucleotide synthesis [PMID 11782482, 15772079, 16769123]. Any of the pyrimidine bases and pyrimidine nucleosides can in theory serve as a total source of pyrimidine for ribonucleoside triphosphates biosynthesis (and subsequently for deoxyribonucleoside triphosphates synthesis). It is well documented that yeast prefer to salvage nucleobases, while animals prefer the salvage of nucleosides. About This Pathway The key enzyme in the salvage of the pyrimidine nucleobase uracil is (uracil phosphoribosyltransferase (EC 2.4.2.9) (UPRT), which transfers a phosphoribosyl group from 5-phospho-α-D-ribose 1-diphosphate (PRPP) to uracil, generating UMP in a single step. The enzyme is found in archaea, bacteria, lower eukaryotes and plants [PMID 16660311, 216696, 2189783, 8856065, 11773618, 14658380]. This pathway was shown to be the major route for uracil salvage in potato tubers [PMID 12244448]. Mammals lack the enzyme, and thereby are unable to perform the one-step salvage of uracil [PMID 15685165] and are limited to recycling pyrimidine nucleosides via uridine kinases (see pyrimidine ribonucleosides salvage I). Some archaea, bacteria and lower eukaryotes that possess the enzyme cytosine deaminase (EC 3.5.4.1) are also able to salvage exogenously supplied cytosine by converting it to uracil (see pyrimidine nucleobases salvage II). Once the nucleobases are converted to UMP, it can be phosphorylated to form the RNA building blocks UTP and CTP by the enzymes that participate in the de novo biosynthetic pathway, as described in the pathway UTP and CTP de novo biosynthesis.
